# RNA polymerase - Thiopseudomonas alkaliphila
KEGG pathway pbb03020
Organism: Thiopseudomonas alkaliphila (Prokaryotes > Bacteria > other Gammaproteobacteria > Thiopseudomonas)
The steps and any description are KEGG's general ones. This genome's genes are matched to them by orthology.
Class: Genetic Information Processing > Transcription

[Genes]
- rpoB (AKN87_09970): DNA-directed RNA polymerase subunit beta [K03043; EC 2.7.7.6]
- AKN87_09975: DNA-directed RNA polymerase subunit beta' [K03046; EC 2.7.7.6]
- AKN87_10125: DNA-directed RNA polymerase subunit alpha [K03040; EC 2.7.7.6]
- AKN87_08925: DNA-directed RNA polymerase subunit omega [K03060; EC 2.7.7.6]
